Tetrahydrofolate biosynthesis in Arenimonas terrae

Class: Cofactor biosynthesis. Proteins placed by automatic annotation (unreviewed entries).

Sub-pathway: 2-amino-4-hydroxy-6-hydroxymethyl-7,8-dihydropteridine diphosphate from 7,8-dihydroneopterin triphosphate
Step 3 of 4: dihydroneopterin aldolase (EC 4.1.2.25); 7,8-dihydroneopterin epimerase (EC 5.1.99.8). Genes: folB (E1B00_08435, A0A5C4RYL0)
  7,8-dihydroneopterin = 6-hydroxymethyl-7,8-dihydropterin + glycolaldehyde [RHEA:10540]
  7,8-dihydroneopterin = 7,8-dihydromonapterin [RHEA:45328]

Sub-pathway: 7,8-dihydrofolate from 2-amino-4-hydroxy-6-hydroxymethyl-7,8-dihydropteridine diphosphate and 4-aminobenzoate
Step 1 of 2: dihydropteroate synthase (EC 2.5.1.15). Genes: folP (E1B00_05310, A0A5C4RVI5)
  (7,8-dihydropterin-6-yl)methyl diphosphate + 4-aminobenzoate = 7,8-dihydropteroate + diphosphate [RHEA:19949]
Step 2 of 2: tetrahydrofolate synthase (EC 6.3.2.17); dihydrofolate synthase (EC 6.3.2.12). Genes: folC (E1B00_05825, A0A5C4RW64)
  (6S)-5,6,7,8-tetrahydrofolyl-(gamma-L-Glu)(n) + L-glutamate + ATP = (6S)-5,6,7,8-tetrahydrofolyl-(gamma-L-Glu)(n+1) + ADP + phosphate + H(+) [RHEA:10580]
  7,8-dihydropteroate + L-glutamate + ATP = 7,8-dihydrofolate + ADP + phosphate + H(+) [RHEA:23584]
  (6R)-5,10-methylenetetrahydrofolyl-(gamma-L-Glu)(n) + L-glutamate + ATP = (6R)-5,10-methylenetetrahydrofolyl-(gamma-L-Glu)(n+1) + ADP + phosphate + H(+) [RHEA:51912]
  10-formyltetrahydrofolyl-(gamma-L-Glu)(n) + L-glutamate + ATP = 10-formyltetrahydrofolyl-(gamma-L-Glu)(n+1) + ADP + phosphate + H(+) [RHEA:51904]

Sub-pathway: 5,6,7,8-tetrahydrofolate from 7,8-dihydrofolate
Step 1 of 1: dihydrofolate reductase (EC 1.5.1.3). Genes: E1B00_06040 (A0A5C4RY46)
  (6S)-5,6,7,8-tetrahydrofolate + NADP(+) = 7,8-dihydrofolate + NADPH + H(+) [RHEA:15009]

Not placed at a step:
Other members. Genes: folK (E1B00_04140, A0A5C4RUS5), folK (E1B00_08430, A0A5C4RWY1)
